Calvin cycle in Gluconobacter wancherniae NBRC 103581

Class: Carbohydrate biosynthesis. Proteins placed by automatic annotation (unreviewed entries).

Member: fructose-bisphosphate aldolase (EC 4.1.2.13). Genes: fba (GWA01_25280, A0A511B2X8)
  beta-D-fructose 1,6-bisphosphate = D-glyceraldehyde 3-phosphate + dihydroxyacetone phosphate [RHEA:14729]
